Organism: Amborella trichopoda
Source: MapMan bin assignment (PLAZA 5.0)

Genes assigned to this bin (3):
- ATR0064G128
- ATR0693G140
- ATR0693G350

MapMan bin: Vesicle trafficking > post-Golgi trafficking > vesicle tethering > TRAPP-II complex-specific components > component TRS130/CLUB
Identifier: 22.3.4.6.2
Parent bin: Vesicle trafficking > post-Golgi trafficking > vesicle tethering > TRAPP-II complex-specific components
